Organism: Montanilutibacter psychrotolerans. Proteins placed by automatic annotation (unreviewed entries).

Sub-pathway: UDP from UMP (UMPK route)
Step 1 of 1: UMP kinase (EC 2.7.4.22). Genes: pyrH (EER27_16430, A0A3M8SM28)
  UMP + ATP = UDP + ADP [RHEA:24400]

Sub-pathway: CTP from UDP
Step 2 of 2: CTP synthase (glutamine hydrolyzing) (EC 6.3.4.2). Genes: EER27_07950 (A0A3M8SZI4)
  UTP + L-glutamine + ATP + H2O = CTP + L-glutamate + ADP + phosphate + 2 H(+) [RHEA:26426]
Step 2 of 2: CTP synthase (glutamine hydrolyzing) (EC 6.3.4.2). Genes: pyrG (EER27_13850, A0A3M8SPI0)
  UTP + L-glutamine + ATP + H2O = CTP + L-glutamate + ADP + phosphate + 2 H(+) [RHEA:26426]
  L-glutamine + H2O = L-glutamate + NH4(+) [RHEA:15889]
  UTP + NH4(+) + ATP = CTP + ADP + phosphate + 2 H(+) [RHEA:16597]

Pathway: CTP biosynthesis via de novo pathway (pyrimidine metabolism) in Montanilutibacter psychrotolerans.
